Regulation of thyroid hormone activity

Organism: Bos taurus
Source: Reactome R-BTA-350864; GO: thyroid hormone metabolic process (GO:0042403)

Inferred computationally, by protein orthology, from the curated human pathway; names of forms and residue numbers follow that pathway's proteins.

Part of: Thyroxine biosynthesis

PMID: 17016550

Steps (the source gives no order):

Step 1: Thyroxine is deiodinated to reverse triiodothyronine (RT3)
NADPH + T4 + H+ -> I- + T3 + NADP+
Compartment: cytosol
Catalysed by: DIO3 dimer [plasma membrane], thyroxine 5-deiodinase activity (EC 1.21.99.3)
Where:
  T4 = L-thyroxine zwitterion
  I- = iodide
  T3 = 3,3',5-triiodo-L-thyronine zwitterion
  DIO3 dimer = complex of 2 DIO3
PMID: 7593630, 12419801

Step 2: Thyroxine is deiodinated to triiodothyronine
NADPH + T4 + H+ -> I- + T3 + NADP+
Compartment: cytosol
Catalysed by: DIO2 homodimer [endoplasmic reticulum membrane], thyroxine 5'-deiodinase activity (EC 1.21.99.4)
Where:
  DIO2 homodimer = complex of 2 DIO2
PMID: 1400883
Follows, from another pathway: Two DITs combine to form thyroxine (in Thyroxine biosynthesis)

Participating genes (2): DIO2, DIO3